Organism: Tripterygium wilfordii
Source: MapMan bin assignment (PLAZA 5.0)

Genes assigned to this bin (9):
TWI60G0467, TWI09G1020, TWI53G1692, TWI34G1538, TWI73G1064, TWI75G0349, TWI09G1377, TWI79G0882, TWI23G0153

MapMan bin: Protein homeostasis > ubiquitin-proteasome system > ubiquitin-fold protein conjugation > Cullin-based ubiquitylation complexes > CUL3-BTB E3 ubiquitin ligase complexes > BTB/POZ substrate adaptor activities > substrate adaptor (BPM)
Identifier: 19.2.2.8.2.2.6
Parent bin: Protein homeostasis > ubiquitin-proteasome system > ubiquitin-fold protein conjugation > Cullin-based ubiquitylation complexes > CUL3-BTB E3 ubiquitin ligase complexes > BTB/POZ substrate adaptor activities
